Organism: Ostreococcus lucimarinus
Source: MapMan bin assignment (Mercator4 X4, Ensembl Plants 39)

Genes assigned to this bin (17):
OSTLU_12168 OSTLU_12872 OSTLU_14523 OSTLU_27245 OSTLU_29665 OSTLU_30208 OSTLU_3043 OSTLU_30476 OSTLU_33695 OSTLU_35233 OSTLU_35591 OSTLU_36812 OSTLU_40612 OSTLU_41487 OSTLU_5767 OSTLU_5807 OSTLU_6399

MapMan bin: Enzyme classification > EC_3 hydrolases > EC_3 > 6 hydrolase acting on acid anhydride
Identifier: 50.3.6
Parent bin: Enzyme classification > EC_3 hydrolases
